Organism: Oryza sativa Indica Group

Inferred computationally, by protein orthology, from the curated rice pathway; names of forms and residue numbers follow that pathway's proteins.

Steps in order:

Reaction 1: GDP-mannose 4,6-dehydratase
Inputs: GDP-Man [cytosol]
Outputs: H2O [cytosol] + GDP-4-dehydro-6-deoxy-D-mannose [cytoplasm]
Enzyme or catalyst: GDP-mannose 4,6-dehydratase [Golgi membrane], GDP-mannose 4,6-dehydratase activity (EC 4.2.1.47)
Where:
  GDP-Man = GDP-alpha-D-mannose(2-)
  GDP-4-dehydro-6-deoxy-D-mannose = GDP-4-dehydro-6-deoxy-alpha-D-mannose
  GDP-mannose 4,6-dehydratase = any of BGIOSGA029486, BGIOSGA017137, BGIOSGA022260, BGIOSGA009184, BGIOSGA027930, BGIOSGA012337, Homologues of UDP-glucuronate 4-epimerase (LOC_OS08G41440.1), BGIOSGA021761, BGIOSGA025123, BGIOSGA012338, BGIOSGA011998
  Homologues of UDP-glucuronate 4-epimerase (LOC_OS08G41440.1) = any of BGIOSGA026622, BGIOSGA026621
Followed by: step 2

Reaction 2: GDP-L-fucose synthase
Inputs: NADPH [cytosol] + GDP-4-dehydro-6-deoxy-D-mannose [cytoplasm]
Outputs: NADP+ [cytosol] + GDP-Fuc [cytosol]
Enzyme or catalyst: BGIOSGA023383 [cytosol], GDP-L-fucose synthase activity (EC 1.1.1.271)
Where:
  GDP-Fuc = GDP-L-fucose

Genes (13): BGIOSGA009184, BGIOSGA011998, BGIOSGA012337, BGIOSGA012338, BGIOSGA017137, BGIOSGA021761, BGIOSGA022260, BGIOSGA023383, BGIOSGA025123, BGIOSGA026621, BGIOSGA026622, BGIOSGA027930, BGIOSGA029486

Pathway: GDP-L-fucose biosynthesis I (from GDP-D-mannose)
Plant Reactome R-OSI-1119620

Parent pathway: Carbohydrate metabolism